UMP biosynthesis via salvage pathway in Andreesenella acetica

Class: Pyrimidine metabolism. Proteins placed by automatic annotation (unreviewed entries).

Sub-pathway: UMP from uracil
Step 1 of 1: uracil phosphoribosyltransferase (EC 2.4.2.9). Genes: upp (CACET_c02080, A0A0D8I647)
  UMP + diphosphate = 5-phospho-alpha-D-ribose 1-diphosphate + uracil [RHEA:13017]
